# RNA processing > organelle machinery > pre-RNA splicing > plastidial RNA splicing > CFM-type splicing factor families

Organism: Beta vulgaris subsp. vulgaris
Source: MapMan bin assignment (MapMan store resource 534)

RNA processing > organelle machinery > pre-RNA splicing > plastidial RNA splicing > CFM-type splicing factor families > splicing factor (CRS1) (1):
- bv2_027050_tseg

RNA processing > organelle machinery > pre-RNA splicing > plastidial RNA splicing > CFM-type splicing factor families > CRS2-CAF splicing factor complexes (3):
bv2_027010_qsha, bv6_148580_houh, bv8_191090_uxhh

RNA processing > organelle machinery > pre-RNA splicing > plastidial RNA splicing > CFM-type splicing factor families > splicing factor (CFM2) (1):
bv8_194280_qtnq

RNA processing > organelle machinery > pre-RNA splicing > plastidial RNA splicing > CFM-type splicing factor families > splicing factor (CFM3) (1):
bv3_065350_rcse

RNA processing > organelle machinery > pre-RNA splicing > plastidial RNA splicing > CFM-type splicing factor families > splicing factor (CFM4) (1):
- bv9_216670_ujwg

Identifier: 16.6.1.1.1
Parent bin: RNA processing > organelle machinery > pre-RNA splicing > plastidial RNA splicing
Child terms with annotated genes: RNA processing > organelle machinery > pre-RNA splicing > plastidial RNA splicing > CFM-type splicing factor families > splicing factor (CRS1) (1); RNA processing > organelle machinery > pre-RNA splicing > plastidial RNA splicing > CFM-type splicing factor families > CRS2-CAF splicing factor complexes (3); RNA processing > organelle machinery > pre-RNA splicing > plastidial RNA splicing > CFM-type splicing factor families > splicing factor (CFM2) (1); RNA processing > organelle machinery > pre-RNA splicing > plastidial RNA splicing > CFM-type splicing factor families > splicing factor (CFM3) (1); RNA processing > organelle machinery > pre-RNA splicing > plastidial RNA splicing > CFM-type splicing factor families > splicing factor (CFM4) (1)
